EMBL GEMs Azovibrio restrictus DSM 23866: Reactions with no subsystem
Organism: Azovibrio restrictus DSM 23866
8 reactions and 9 genes.

1. Oxygen Independent coproporphyrinogen-III oxidase
   2 S-Adenosyl-L-methionine + Coproporphyrinogen III + 2 NADPH + 2 Ferredoxin (oxidized form 4:2) => 2 CO2 + 2 5'-Deoxyadenosine + 2 H+ + 2 L-Methionine + 2 NADP+ + Protoporphyrinogen IX + 2 Ferredoxin (reduced form 4:2)  (cytosol)
   Genes: WP_084513797.1

2. Biomass reaction
   0.000215957 10-Formyltetrahydrofolate + 0.497466 L-Alanine + 0.000215957 S-Adenosyl-L-methionine + 0.286451 L-Arginine + 0.233442 L-Asparagine + 0.233442 L-Aspartate + 52.4155 ATP + 0.00504062 Calcium + 0.00504062 Chloride + 0.000557809 CoA + 9.68419e-05 Co2+ + 0.129292 CTP + 0.000686609 Cu2+ + 0.0886878 L-Cysteine + 0.0253397 DATP + 0.0261638 DCTP + 0.0261638 DGTP + 0.0253397 DTTP + 0.000215957 FAD + 0.00650293 Fe2+ + 0.00756142 Fe3+ + 0.254849 L-Glutamine + 0.254849 L-Glutamate + 0.59329 Glycine + 0.208303 GTP + 47.0666 H2O + 0.0917461 L-Histidine + 0.281354 L-Isoleucine + 0.189029 Potassium + 0.436303 L-Leucine + 0.332324 L-Lysine + 0.148832 L-Methionine + 0.00840103 Magnesium + 0.000215957 5,10-Methylenetetrahydrofolate + 0.000669178 Mn2+ + 9.68419e-05 Menaquinol 8 + 0.00177318 NAD+ + 0.000432883 NADP+ + 0.179414 L-Phenylalanine + 0.214074 L-Proline + 0.000215957 Pyridoxal 5'-phosphate + 0.000215957 Riboflavin + 0.208977 L-Serine + 0.004201 Sulfate + 0.000215957 5,6,7,8-Tetrahydrofolate + 0.000215957 Thiamine diphosphate + 0.245675 L-Threonine + 0.0550478 L-Tryptophan + 0.133541 L-Tyrosine + 0.0968419 Undecaprenyl-diphospho-N-acetylmuramoyl-(N-acetylglucosamine)-L-ala-D-glu-meso-2,6-diaminopimeloyl-D-ala-D-ala + 0.139553 UTP + 0.409798 L-Valine + 0.000330231 Zinc => 52.2462 ADP + 52.2462 H+ + 52.242 Phosphate + 0.749462 Diphosphate  (cytosol)

3. CYSS2, EC 2.5.1.47
   O-Acetyl-L-serine + Thiosulfate => Acetate + S-Sulfo-L-cysteine  (cytosol)
   Genes: WP_043462771.1

4. Glutaredoxin reductase, EC 1.8.4.2
   Glutaredoxin (oxidized) + 2 Reduced glutathione => Glutaredoxin (reduced) + Oxidized glutathione  (cytosol)
   Genes: WP_026686359.1 or WP_084513648.1

5. Hydroxymethylglutaryl CoA synthase (ir), EC 2.3.3.10
   Acetoacetyl-CoA + Acetyl-CoA + H2O => CoA + H+ + Hydroxymethylglutaryl CoA  (cytosol)
   Genes: WP_026686156.1

6. OP4ENH3, EC 4.2.1.80
   H2O + 2-Oxopent-4-enoate => 4-Hydroxy-2-oxopentanoate  (cytosol)
   Genes: WP_026685216.1

7. HOPNTAL3, EC 4.1.3.39
   4-Hydroxy-2-oxopentanoate => Acetaldehyde + Pyruvate  (cytosol)
   Genes: WP_026685219.1

8. Phosphoglycerate mutase, EC 5.4.2.12
   3-Phospho-D-glycerate <=> D-Glycerate 2-phosphate  (cytosol)
   Genes: WP_026686348.1 or WP_026687170.1